4-aminobutanoate degradation in Gomphillus americanus

Class: Amino-acid degradation. Proteins placed by automatic annotation (unreviewed entries).

Member: succinate-semialdehyde dehydrogenase (NAD(+)) (EC 1.2.1.24); succinate-semialdehyde dehydrogenase [NAD(P)(+)] (EC 1.2.1.16); succinate-semialdehyde dehydrogenase (NADP(+)) (EC 1.2.1.79). Genes: GOMPHAMPRED_001017 (A0A8H3F1I2)
  succinate semialdehyde + NAD(+) + H2O = succinate + NADH + 2 H(+) [RHEA:13217]
  succinate semialdehyde + NADP(+) + H2O = succinate + NADPH + 2 H(+) [RHEA:13213]
